Organism: Allosphingosinicella humi. Proteins placed by automatic annotation (unreviewed entries).

Sub-pathway: succinyl-CoA from propanoyl-CoA
Step 1 of 3: propionyl-CoA carboxylase (EC 6.4.1.3). Genes: DF286_08640 (A0A2U2J3M0)
  propanoyl-CoA + hydrogencarbonate + ATP = (S)-methylmalonyl-CoA + ADP + phosphate + H(+) [RHEA:23720]

Pathway: propanoyl-CoA degradation (metabolic intermediate metabolism) in Allosphingosinicella humi.
